reductive glycine pathway of autotrophic CO2 fixation in Fucus serratus
Subsystem of 16bestgem Fucus serratus MALE, a genome-scale metabolic model of Fucus serratus. It holds 5 reactions and 18 genes.

1. Acetate:CoA ligase (AMP-forming) (ACETATE--COA-LIGASE-RXN)
   CoA + acetate + ATP <-> acetyl-CoA + diphosphate + AMP  (cytosol)
   Genes: (F_serratus_M_contig302_9815_1) or (F_serratus_M_contig2573_8277_1) or (F_serratus_M_contig451_13713_1 and F_serratus_M_contig451_13714_1) or (F_serratus_M_contig12_1564_1)

2. Formate:tetrahydrofolate ligase (ADP-forming) (FORMATETHFLIG-RXN)
   a tetrahydrofolate + ATP + formate -> an N10-formyltetrahydrofolate + ADP + phosphate  (cytosol)
   Genes: (F_serratus_M_contig40_12451_1 and F_serratus_M_contig1096_875_1 and F_serratus_M_contig1252_1904_1) or (F_serratus_M_contig453_13758_1) or (F_serratus_M_contig569_16031_1) or (F_serratus_M_contig1096_875_1)

3. 5,10-Methenyltetrahydrofolate 5-hydrolase(decyclizing) (METHENYLTHFCYCLOHYDRO-RXN)
   a 5,10-methenyltetrahydrofolate + H2O <-> an N10-formyltetrahydrofolate + H+  (cytosol)
   Genes: (F_serratus_M_contig1096_875_1) or (F_serratus_M_contig453_13758_1) or (F_serratus_M_contig1252_1904_1) or (F_serratus_M_contig40_12451_1) or (F_serratus_M_contig40_12451_1 and F_serratus_M_contig1096_875_1 and F_serratus_M_contig1252_1904_1) or (F_serratus_M_contig569_16031_1)

4. glycine synthase (GCVMULTI-RXN)
   glycine + a tetrahydrofolate + NAD+ <-> a 5,10-methylenetetrahydrofolate + ammonium + CO2 + NADH  (cytosol)
   Genes: (F_serratus_M_contig2010_6058_1) or (F_serratus_M_contig2010_6057_1) or (F_serratus_M_contig27_8677_1) or (F_serratus_M_contig137_2726_1)

5. 5,10-methylenetetrahydrofolate:NADP+ oxidoreductase (METHYLENETHFDEHYDROG-NADP-RXN)
   a 5,10-methylenetetrahydrofolate + NADP+ <-> a 5,10-methenyltetrahydrofolate + NADPH  (cytosol)
   Genes: (F_serratus_M_contig1096_875_1) or (F_serratus_M_contig453_13758_1) or (F_serratus_M_contig1252_1904_1) or (F_serratus_M_contig40_12451_1) or (F_serratus_M_contig40_12451_1 and F_serratus_M_contig1096_875_1 and F_serratus_M_contig1252_1904_1) or (F_serratus_M_contig1701_4538_1 and F_serratus_M_contig4594_13886_1) or (F_serratus_M_contig4077_12607_1 and F_serratus_M_contig3246_10441_1) or (F_serratus_M_contig569_16031_1)